A KEGG organism pathway
Organism: Syngnathus scovelli (Gulf pipefish) (Eukaryotes > Animals > Fishes > other Teleostei)
Genes are placed on KEGG's reference pathway by orthology. The organism may not use every step.

Reaction sequence 1:
Step 1: Lactosylceramide => Lc3Cer. UDP-N-acetyl-D-glucosamine + Lactosylceramide <=> UDP + Lc3Cer (R05971, EC 2.4.1.206). Catalysed by beta-1,3-N-acetylglucosaminyltransferase 5: 125984607.
Step 2: Lc3Cer => Lc4Cer. UDP-D-galactose + Lc3Cer <=> UDP + Lc4Cer (R06006, EC 2.4.1.86). Catalysed by beta-1,3-galactosyltransferase 1: 125987848; beta-1,3-galactosyltransferase 2: 125965729, 125967087, b3galt2 (125967182), 125969616, 125984495.

Further reactions:
* Lc3Cer => Paragloboside. UDP-D-galactose + Lc3Cer <=> UDP + Paragloboside (R05977, EC 2.4.1.275, 2.4.1.-). Catalysed by beta-1,4-galactosyltransferase 1: b4galt1l (125977506); beta-1,4-galactosyltransferase 2: b4galt2 (125985016); beta-1,4-galactosyltransferase 3: 125978120, si:dkey-199f5.8 (125974672), b4galt3 (125988919); beta-1,4-galactosyltransferase 4: b4galt4 (125982003).
* Lc4Cer => 3'-isoLM1. CMP-N-acetylneuraminate + Lc4Cer <=> CMP + 3'-isoLM1 (R06153, EC 2.4.3.6). Catalysed by N-acetyllactosaminide alpha-2,3-sialyltransferase (sialyltransferase 6): st3gal3b (125984889); beta-galactoside alpha-2,3-sialyltransferase (sialyltransferase 4C): st3gal4 (125972002).
* Paragloboside => nLc5Cer. UDP-N-acetyl-D-glucosamine + Paragloboside <=> UDP + nLc5Cer (R05975, EC 2.4.1.149). Catalysed by N-acetyllactosaminide beta-1,3-N-acetylglucosaminyltransferase: b3gnt2a (125968922), b3gnt2b (125978258), si:dkey-160o24.3 (125990770), si:dkey-175m17.6 (125979526); beta-1,3-N-acetylglucosaminyltransferase 3: 125966005.
* nLc5Cer => nLc6Cer. UDP-D-galactose + nLc5Cer <=> UDP + nLc6Cer (R06033, EC 2.4.1.-). Catalysed by beta-1,4-galactosyltransferase 1: b4galt1l; beta-1,4-galactosyltransferase 3: 125978120, si:dkey-199f5.8, b4galt3; beta-1,4-galactosyltransferase 4: b4galt4.
* nLc6Cer => nLc7Cer. UDP-N-acetyl-D-glucosamine + nLc6Cer <=> UDP + nLc7Cer (R05974, EC 2.4.1.149). Catalysed by N-acetyllactosaminide beta-1,3-N-acetylglucosaminyltransferase: b3gnt2a, b3gnt2b, si:dkey-160o24.3, si:dkey-175m17.6; beta-1,3-N-acetylglucosaminyltransferase 3: 125966005.
* VI2Fuc-nLc6 => (Gal)3 (Glc)1 (GlcNAc)2 (LFuc)2 (Cer)1. GDP-L-fucose + VI2Fuc-nLc6 <=> GDP + G00081 (R06076, EC 2.4.1.152). Catalysed by 4-galactosyl-N-acetylglucosaminide 3-alpha-L-fucosyltransferase: fut9a (125981053); galactoside alpha-1,3-fucosyltransferase 4: 125972647.
* (Gal)3 (Glc)1 (GlcNAc)2 (LFuc)2 (Cer)1 => Trifucosyl Lewis y. GDP-L-fucose + G00081 <=> GDP + Trifucosyl Lewis y (R06227, EC 2.4.1.152, 2.4.1.-). Catalysed by 4-galactosyl-N-acetylglucosaminide 3-alpha-L-fucosyltransferase: fut9a; galactoside alpha-1,3-fucosyltransferase 4: 125972647.
* nLc6Cer => V3Fuc-nLc6Cer. GDP-L-fucose + nLc6Cer <=> GDP + V3Fuc-nLc6Cer (R06038, EC 2.4.1.152, 2.4.1.-). Catalysed by 4-galactosyl-N-acetylglucosaminide 3-alpha-L-fucosyltransferase: fut9a; galactoside alpha-1,3-fucosyltransferase 4: 125972647.
* V3Fuc-nLc6Cer => V3Fuc,III3Fuc-nLc6Cer. GDP-L-fucose + V3Fuc-nLc6Cer <=> GDP + V3Fuc,III3Fuc-nLc6Cer (R06221, EC 2.4.1.152, 2.4.1.-). Catalysed by 4-galactosyl-N-acetylglucosaminide 3-alpha-L-fucosyltransferase: fut9a; galactoside alpha-1,3-fucosyltransferase 4: 125972647.
* nLc6Cer => III3Fuc-nLc6Cer. GDP-L-fucose + nLc6Cer <=> GDP + III3Fuc-nLc6Cer (R06230, EC 2.4.1.152, 2.4.1.-). Catalysed by 4-galactosyl-N-acetylglucosaminide 3-alpha-L-fucosyltransferase: fut9a; galactoside alpha-1,3-fucosyltransferase 4: 125972647.
* IV2Fuc-nLc4Cer => III3,IV2Fuc-nLc4Cer. GDP-L-fucose + IV2Fuc-nLc4Cer <=> GDP + III3,IV2Fuc-nLc4Cer (R06095, EC 2.4.1.152, 2.4.1.-). Catalysed by 4-galactosyl-N-acetylglucosaminide 3-alpha-L-fucosyltransferase: fut9a; galactoside alpha-1,3-fucosyltransferase 4: 125972647.
* Paragloboside => III3Fuc-nLc4Cer. GDP-L-fucose + Paragloboside <=> GDP + III3Fuc-nLc4Cer (R06025, EC 2.4.1.152, 2.4.1.-). Catalysed by 4-galactosyl-N-acetylglucosaminide 3-alpha-L-fucosyltransferase: fut9a; galactoside alpha-1,3-fucosyltransferase 4: 125972647.
* Sialyl-3-paragloboside => 3',8'-LD1. CMP-N-acetylneuraminate + Sialyl-3-paragloboside <=> CMP + 3',8'-LD1 (R06032, EC 2.4.3.8). Catalysed by alpha-N-acetylneuraminate alpha-2,8-sialyltransferase (sialyltransferase 8A): st8sia1 (125992241).
* Sialyl-3-paragloboside => IV3NeuAc,III3Fuc-nLc4Cer. GDP-L-fucose + Sialyl-3-paragloboside <=> GDP + IV3NeuAc,III3Fuc-nLc4Cer (R06075, EC 2.4.1.-). Catalysed by galactoside alpha-1,3-fucosyltransferase 4: 125972647; galactoside alpha-1,3-fucosyltransferase 7: fut7 (125979573).
* nLc8Cer => (Gal)4 (Glc)1 (GlcNAc)3 (LFuc)1 (Cer)1. GDP-L-fucose + nLc8Cer <=> GDP + G00084 (R06039, EC 2.4.1.152, 2.4.1.-). Catalysed by 4-galactosyl-N-acetylglucosaminide 3-alpha-L-fucosyltransferase: fut9a; galactoside alpha-1,3-fucosyltransferase 4: 125972647.
* (Gal)4 (Glc)1 (GlcNAc)3 (LFuc)1 (Cer)1 => (Gal)4 (Glc)1 (GlcNAc)3 (LFuc)2 (Cer)1. GDP-L-fucose + G00084 <=> GDP + G00085 (R06222, EC 2.4.1.152, 2.4.1.-). Catalysed by 4-galactosyl-N-acetylglucosaminide 3-alpha-L-fucosyltransferase: fut9a; galactoside alpha-1,3-fucosyltransferase 4: 125972647.
* (Gal)4 (Glc)1 (GlcNAc)3 (LFuc)2 (Cer)1 => (Gal)4 (Glc)1 (GlcNAc)3 (LFuc)3 (Cer)1. GDP-L-fucose + G00085 <=> GDP + G00086 (R06224, EC 2.4.1.152, 2.4.1.-). Catalysed by 4-galactosyl-N-acetylglucosaminide 3-alpha-L-fucosyltransferase: fut9a; galactoside alpha-1,3-fucosyltransferase 4: 125972647.

Compounds on the reference map, across all species:
Lc3Cer; Lc4Cer; (Gal)3 (Glc)1 (GlcNAc)1 (Cer)1; Type IB glycolipid; BLeb glycolipid; Type IA glycolipid; ALeb glycolipid; IV2Fuc-Lc4Cer; IV2Fuc,III4Fuc-Lc4Cer; Fuc-Lc4Cer; 3'-isoLM1; Fuc-3'-isoLM1; Paragloboside; IV3Gala-nLc4-Cer; Type II B antigen; Type II A antigen; IV2Fuc-nLc4Cer; III3,IV2Fuc-nLc4Cer; Gal-TypeIIA glycolipid; Type IIIH glycolipid; Type IIIA glycolipid; III3Fuc-nLc4Cer; Sialyl-6-paragloboside; Sialyl-3-paragloboside; IV3NeuAc,III3Fuc-nLc4Cer; 3',8'-LD1; nLc5Cer; nLc6Cer; nLc7Cer; nLc8Cer; VI2Fuc-nLc6; (Gal)3 (GalNAc)1 (Glc)1 (GlcNAc)2 (LFuc)1 (Cer)1; (Gal)4 (GalNAc)1 (Glc)1 (GlcNAc)2 (LFuc)1 (Cer)1; (Gal)4 (GalNAc)1 (Glc)1 (GlcNAc)2 (LFuc)2 (Cer)1; Type IIIAb; III3Fuc-nLc6Cer; (Gal)3 (Glc)1 (GlcNAc)3 (Cer)1; iso-nLc8Cer; (Gal)4 (Glc)1 (GlcNAc)3 (LFuc)2 (Cer)1; (Gal)6 (Glc)1 (GlcNAc)3 (LFuc)2 (Cer)1; (Gal)3 (Glc)1 (GlcNAc)2 (LFuc)2 (Cer)1; Trifucosyl Lewis y; (Gal)4 (Glc)1 (GlcNAc)2 (LFuc)1 (Cer)1; (Gal)4 (Glc)1 (GlcNAc)3 (LFuc)1 (Cer)1; (Gal)4 (Glc)1 (GlcNAc)3 (LFuc)2 (Cer)1; (Gal)4 (Glc)1 (GlcNAc)3 (LFuc)3 (Cer)1; VI6NeuAc-nLc6Cer; VI3NeuAc-nLc6Cer; V3Fuc-nLc6Cer; V3Fuc,III3Fuc-nLc6Cer; (Gal)3 (Glc)1 (GlcNAc)2 (LFuc)1 (Neu5Ac)1 (Cer)1; Lactosylceramide; IV4Gala-nLc4-Cer; III3,IV2Fuca,IV3GalNAca-nLc4-Cer; IV4GalNAcb-SPG ganglioside; PX2; III3,IV2Fuca,IV3Gala-nLc4-Cer

This pathway is Glycosphingolipid biosynthesis - lacto and neolacto series - Syngnathus scovelli (Gulf pipefish).
KEGG pathway sscv00601
Class: Metabolism > Glycan biosynthesis and metabolism

Modules complete in this genome:
* Glycosphingolipid biosynthesis, lacto-series, LacCer => Lc4Cer (M00070)
* Glycosphingolipid biosynthesis, neolacto-series, LacCer => nLc4Cer (M00071)

Related pathways:
* Sphingolipid metabolism
